Pentose and glucuronate interconversions - Hymenobacter busanensis
KEGG pathway hbn00040
Organism: Hymenobacter busanensis (Prokaryotes > Bacteria > Bacteroidota > Hymenobacter)
Derived from the reference map by orthology, which does not show that the pathway is active here.
Only part of this genome's gene assignments is listed here.
Class: Metabolism > Carbohydrate metabolism

Reactions:
UDP-glucose <=> UDP-glucuronate. UDP-glucose + H2O + 2 NAD+ <=> UDP-glucuronate + 2 NADH + 2 H+ (R00286, EC 1.1.1.22). Catalysed by UDPglucose 6-dehydrogenase: GUY19_06670, GUY19_08980.
D-Xylulose <=> D-Xylulose 5-phosphate. ATP + D-Xylulose <=> ADP + D-Xylulose 5-phosphate (R01639, EC 2.7.1.17). Catalysed by xylulokinase: GUY19_01205.
Pectin => Pectate. Pectin + n H2O <=> n Methanol + Pectate (R02362, EC 3.1.1.11). Catalysed by pectinesterase: GUY19_08640, GUY19_13890.
D-Glucuronate <=> D-Fructuronate (R01482, EC 5.3.1.12). Catalysed by glucuronate isomerase: uxaC (GUY19_07035).
D-Mannonate <=> 2-Dehydro-3-deoxy-D-gluconate. D-Mannonate <=> 2-Dehydro-3-deoxy-D-gluconate + H2O (R05606, EC 4.2.1.8). Catalysed by mannonate dehydratase: uxuA (GUY19_01195).
D-Galacturonate <=> D-Tagaturonate (R01983, EC 5.3.1.12). Catalysed by glucuronate isomerase: uxaC.
D-Xylose <=> D-Xylulose (R01432, EC 5.3.1.5). Catalysed by xylose isomerase: xylA (GUY19_01200).
Pectate => 4-(4-Deoxy-alpha-D-gluc-4-enuronosyl)-D-galacturonate. Pectate <=> 4-(4-Deoxy-alpha-D-gluc-4-enuronosyl)-D-galacturonate + Pectate (R02361, EC 4.2.2.2). Catalysed by pectate lyase: GUY19_11985.
5-Dehydro-4-deoxy-D-glucuronate <=> (4S)-4,6-Dihydroxy-2,5-dioxohexanoate (R04383, EC 5.3.1.17). Catalysed by 4-deoxy-L-threo-5-hexosulose-uronate ketol-isomerase: kduI (GUY19_07075).
2-Dehydro-3-deoxy-D-gluconate <=> (4S)-4,6-Dihydroxy-2,5-dioxohexanoate. 2-Dehydro-3-deoxy-D-gluconate + NAD+ <=> (4S)-4,6-Dihydroxy-2,5-dioxohexanoate + NADH + H+ (R01542, EC 1.1.1.127). Catalysed by 2-dehydro-3-deoxy-D-gluconate 5-dehydrogenase: kduD (GUY19_07080).
D-Ribulose 5-phosphate <=> D-Xylulose 5-phosphate (R01529, EC 5.1.3.1). Catalysed by ribulose-phosphate 3-epimerase: rpe (GUY19_03435).
D-Ribulose <=> D-Ribulose 5-phosphate. ATP + D-Ribulose <=> ADP + D-Ribulose 5-phosphate (R01526, EC 2.7.1.16). Catalysed by L-ribulokinase: GUY19_18275.
L-Arabinose <=> L-Ribulose (R01761, EC 5.3.1.4). Catalysed by L-arabinose isomerase: araA (GUY19_18265).
L-Ribulose <=> L-Ribulose 5-phosphate. ATP + L-Ribulose <=> ADP + L-Ribulose 5-phosphate (R02439, EC 2.7.1.16). Catalysed by L-ribulokinase: GUY19_18275.
L-Ribulose 5-phosphate <=> D-Xylulose 5-phosphate (R05850, EC 5.1.3.4). Catalysed by L-ribulose-5-phosphate 4-epimerase: araD (GUY19_18270).
